UDP-N-acetyl-alpha-D-glucosamine biosynthesis in Streptomyces aidingensis

Class: Nucleotide-sugar biosynthesis. Proteins placed by automatic annotation (unreviewed entries).

Sub-pathway: UDP-N-acetyl-alpha-D-glucosamine from N-acetyl-alpha-D-glucosamine 1-phosphate
Step 1 of 1: UDP-N-acetylglucosamine diphosphorylase (EC 2.7.7.23); glucosamine-1-phosphate N-acetyltransferase (EC 2.3.1.157). Genes: glmU (SAMN05421773_102129, A0A1I1GTT2)
  N-acetyl-alpha-D-glucosamine 1-phosphate + UTP + H(+) = UDP-N-acetyl-alpha-D-glucosamine + diphosphate [RHEA:13509]
  alpha-D-glucosamine 1-phosphate + acetyl-CoA = N-acetyl-alpha-D-glucosamine 1-phosphate + CoA + H(+) [RHEA:13725]
